UDP-N-acetyl-alpha-D-glucosamine biosynthesis in Nitrospirillum amazonense

Class: Nucleotide-sugar biosynthesis. Proteins placed by automatic annotation (unreviewed entries).

Sub-pathway: UDP-N-acetyl-alpha-D-glucosamine from N-acetyl-alpha-D-glucosamine 1-phosphate
Step 1 of 1: UDP-N-acetylglucosamine diphosphorylase (EC 2.7.7.23); glucosamine-1-phosphate N-acetyltransferase (EC 2.3.1.157). Genes: glmU (FBZ88_12244, A0A560FC81), glmU (FBZ90_10439, A0A560HDP5)
  N-acetyl-alpha-D-glucosamine 1-phosphate + UTP + H(+) = UDP-N-acetyl-alpha-D-glucosamine + diphosphate [RHEA:13509]
  alpha-D-glucosamine 1-phosphate + acetyl-CoA = N-acetyl-alpha-D-glucosamine 1-phosphate + CoA + H(+) [RHEA:13725]
